# C5-Branched dibasic acid metabolism - Kordiimonas sp. SCSIO 12610
KEGG pathway koz00660
Organism: Kordiimonas sp. SCSIO 12610 (Prokaryotes > Bacteria > Alphaproteobacteria > Kordiimonas)
Projected from a reference pathway through KEGG orthologs, so not all of it need apply to this organism.
Only part of this genome's gene assignments is listed here.
Class: Metabolism > Carbohydrate metabolism

[Isoleucine biosynthesis, pyruvate => 2-oxobutanoate (module M00535, partly present)]
1. Pyruvate => (R)-2-Methylmalate. Reaction R07399.
2. (R)-2-Methylmalate <=> 2-Methylmaleate. (R)-2-Methylmalate <=> 2-Methylmaleate + H2O (R03896, EC 4.2.1.35). Catalysed by 3-isopropylmalate/(R)-2-methylmalate dehydratase large subunit: leuC (KFF44_14770); 3-isopropylmalate/(R)-2-methylmalate dehydratase small subunit: leuD (KFF44_14765).
3. 2-Methylmaleate <=> D-erythro-3-Methylmalate. 2-Methylmaleate + H2O <=> D-erythro-3-Methylmalate (R03898, EC 4.2.1.35). Catalysed by 3-isopropylmalate/(R)-2-methylmalate dehydratase large subunit: leuC; 3-isopropylmalate/(R)-2-methylmalate dehydratase small subunit: leuD.
4. D-erythro-3-Methylmalate <=> 2-Oxobutanoate. 2-Oxobutanoate + CO2 + NADH + H+ <=> D-erythro-3-Methylmalate + NAD+ (R00994, EC 1.1.1.85). Catalysed by 3-isopropylmalate dehydrogenase: leuB (KFF44_14760).

[Further reactions]
* Pyruvate => (S)-2-Acetolactate. (S)-2-Acetolactate + CO2 <=> 2 Pyruvate (R00226, EC 2.2.1.6). Catalysed by acetolactate synthase I/III small subunit: ilvN (KFF44_11450).
* Itaconate <=> Itaconyl-CoA. ATP + Itaconate + CoA <=> ADP + Orthophosphate + Itaconyl-CoA (R02404, EC 6.2.1.5). Catalysed by succinyl-CoA synthetase alpha subunit: sucD (KFF44_14690); succinyl-CoA synthetase beta subunit: sucC (KFF44_14695).
